Coenzyme metabolism > chlorophyll metabolism > chlorophyll biosynthesis > magnesium-chelatase complex
Sequoiadendron giganteum, MapMan bin assignment (PLAZA 5.0)

Identifier: 7.13.1.1
Parent bin: Coenzyme metabolism > chlorophyll metabolism > chlorophyll biosynthesis
Child terms with annotated genes: Coenzyme metabolism > chlorophyll metabolism > chlorophyll biosynthesis > magnesium-chelatase complex > component CHLD (1); Coenzyme metabolism > chlorophyll metabolism > chlorophyll biosynthesis > magnesium-chelatase complex > component CHLH (1); Coenzyme metabolism > chlorophyll metabolism > chlorophyll biosynthesis > magnesium-chelatase complex > accessory component GUN4 (1)

Coenzyme metabolism > chlorophyll metabolism > chlorophyll biosynthesis > magnesium-chelatase complex > component CHLD (1):
SEGI_22632

Coenzyme metabolism > chlorophyll metabolism > chlorophyll biosynthesis > magnesium-chelatase complex > component CHLH (1):
SEGI_14472

Coenzyme metabolism > chlorophyll metabolism > chlorophyll biosynthesis > magnesium-chelatase complex > accessory component GUN4 (1):
SEGI_36451
